EMBL GEMs Sphingopyxis terrae NBRC 15098 203 1: Transport, Outer Membrane
Organism: Sphingopyxis terrae NBRC 15098 203 1
21 reactions and 16 genes.
The model file names no subsystems; reactions are grouped by the subsystem or pathway that their identifiers have in BiGG, VMH, KEGG or MetaCyc, so a group may be only a fragment of its pathway.

reaction | equation | compartment | EC | gene rule | PMID
3MBtex: 3-methylbutanoic acid transport via diffusion (extracellular to periplasm) | 3-Methylbutanoic acid [extracellular space] <=> 3-Methylbutanoic acid [periplasm] | several | - | WP_062901586.1 or WP_062901694.1 | -
4HBALDtex: 4-hydroxybenzaldehyde transport via diffusion (extracellular to periplasm) | 4-Hydroxybenzaldehyde [extracellular space] <=> 4-Hydroxybenzaldehyde [periplasm] | several | - | WP_062901586.1 or WP_062901694.1 | -
ASO4tex: Arsenate transporter (extracellular to periplasm) | Arsenate [extracellular space] <=> Arsenate [periplasm] | several | - | WP_062901586.1 or WP_062901694.1 | -
BTOHtex: Butanol transport via diffusion (extracellular to periplasm) | Butanol [extracellular space] <=> Butanol [periplasm] | several | - | WP_062901586.1 or WP_062901694.1 | -
BZALtex: Benzaldehyde transport via diffusion (Extra-organism to periplasm) | Benzaldehyde [periplasm] <=> Benzaldehyde [extracellular space] | several | - | WP_062901586.1 or WP_062901694.1 | -
BZtex: Benzoate transport via diffusion (extracellular to periplasm) | Benzoate [extracellular space] <=> Benzoate [periplasm] | several | - | WP_062901586.1 or WP_062901694.1 | -
CATECHOLtex: Catechol transport via diffusion  extracellular to periplasm | Catechol [extracellular space] <=> Catechol [periplasm] | several | - | - | -
CONFRLtex: Conyferyl alcohol transport via diffusion  extracellular to periplasm | Coniferol [extracellular space] <=> Coniferol [periplasm] | several | - | - | -
CRO4tex: Cromate transport via diffusion (extracellular to periplasm) | Chromate [extracellular space] <=> Chromate [periplasm] | several | - | WP_062901586.1 or WP_062901694.1 | -
FE3DCITtonex: Ferric-dicitrate transport via ton system (extracellular) | Fe(III)dicitrate [extracellular space] + H+ [periplasm] => H+ [cytosol] + Fe(III)dicitrate [periplasm] | several | - | WP_003039244.1 and WP_062900698.1 and WP_062901364.1 and WP_062902112.1 | -
FEENTERtonex: Fe-enterobactin transport via ton system (extracellular) | Fe-enterobactin [extracellular space] + H+ [periplasm] => H+ [cytosol] + Fe-enterobactin [periplasm] | several | - | (WP_003039244.1 and WP_062900522.1 and WP_062901364.1 and WP_062902112.1) or (WP_003039244.1 and WP_062900571.1 and WP_062901364.1 and WP_062902112.1) or (WP_003039244.1 and WP_062901364.1 and WP_062901831.1 and WP_062902112.1) or (WP_003039244.1 and WP_062901364.1 and WP_062902112.1 and WP_082820070.1) | -
GUAtex: Guanine transport via diffusion (extracellular to periplasm) | Guanine [extracellular space] <=> Guanine [periplasm] | several | - | WP_062901586.1 or WP_062901694.1 | -
HPAtex: 4-hydroxyphenylacetate transport via diffusion (extracellular to periplasm) | 4-Hydroxyphenylacetate [extracellular space] <=> 4-Hydroxyphenylacetate [periplasm] | several | - | - | -
IBTtex: Isobutyrate transport via diffusion (extracellular to periplasm) | Isobutyrate [extracellular space] <=> Isobutyrate [periplasm] | several | - | WP_062901586.1 or WP_062901694.1 | -
OXFOtex: Oxalate:Formate antiporter (extracellular to periplasm) | Oxalate [extracellular space] <=> Oxalate [periplasm] | several | - | WP_062901586.1 or WP_062901694.1 | -
SALCHS4FEtonex: Salmochelin S4 Fe III transport via ton system extracellular | H+ [periplasm] + Salmochelin-S4-Fe-III [extracellular space] => H+ [cytosol] + Salmochelin-S4-Fe-III [periplasm] | several | - | (WP_003039244.1 and WP_062900522.1 and WP_062901364.1 and WP_062902112.1) or (WP_003039244.1 and WP_062900571.1 and WP_062901364.1 and WP_062902112.1) or (WP_003039244.1 and WP_062901290.1 and WP_062901364.1 and WP_062902112.1) or (WP_003039244.1 and WP_062901364.1 and WP_062902112.1 and WP_062902799.1) or (WP_003039244.1 and WP_062901364.1 and WP_062902112.1 and WP_082820070.1) | -
TOLtex: Toluene  outer membrane porin transport | Toluene [extracellular space] <=> Toluene [periplasm] | several | - | WP_062901586.1 or WP_062901694.1 | -
NOVBCNtex: Novobiocin transport via diffusion (extracellular to periplasm) | Novobiocin [extracellular space] <=> Novobiocin [periplasm] | several | - | none (spontaneous) | -
NOVBCNtpp: Novobiocin transport via TolC system | H+ [periplasm] + Novobiocin [periplasm] => H+ [cytosol] + Novobiocin [extracellular space] | several | - | (WP_062901224.1 and WP_062901643.1 and WP_062901644.1) or (WP_062901643.1 and WP_062901644.1 and WP_062902502.1) | -
RFAMPtex: Rifampin transport via diffusion (extracellular to periplasm) | Rifampin [extracellular space] <=> Rifampin [periplasm] | several | - | none (spontaneous) | -
RFAMPtpp: Rifampin transport via TolC system | H+ [periplasm] + Rifampin [periplasm] => H+ [cytosol] + Rifampin [extracellular space] | several | - | (WP_062901224.1 and WP_062901643.1 and WP_062901644.1) or (WP_062901643.1 and WP_062901644.1 and WP_062902502.1) | -